Protein biosynthesis > ribosome biogenesis > large ribosomal subunit (LSU) > LSU proteome > component RPL22
Triticum aestivum, MapMan bin assignment (PLAZA 5.0)

Identifier: 17.1.2.1.22
Parent bin: Protein biosynthesis > ribosome biogenesis > large ribosomal subunit (LSU) > LSU proteome

Genes assigned to this bin (6):
- LOC123043723 (60S ribosomal protein L22-2)
- LOC123051581 (60S ribosomal protein L22-2)
- LOC123147889 (60S ribosomal protein L22-2)
- LOC123158034 (60S ribosomal protein L22-2)
- LOC123170475 (60S ribosomal protein L22-2)
- LOC123187517 (60S ribosomal protein L22-2)
